Mevalonate pathway

Organism: Oryza australiensis
Source: Plant Reactome R-OAU-1119615; GO: isoprenoid biosynthetic process (GO:0008299)

Inferred computationally, by protein orthology, from the curated rice pathway; names of forms and residue numbers follow that pathway's proteins.

Parent pathway: Secondary metabolism

Steps, following the curated links (steps without a link are placed after those that make their inputs):

1. Acetyl-CoA C-acetyltransferase
Reaction: 2 Ac-CoA => ACA-CoA + CoA-SH
Takes place in: cytosol
Enzyme or catalyst: Homologues of acetyl-CoA acetyltransferase (LOC_OS09G07830.1), acetyl-CoA C-acetyltransferase activity (EC 2.3.1.9)
Where:
  Ac-CoA = acetyl-CoA(4-)
  ACA-CoA = acetoacetyl-CoA(4-)
  CoA-SH = coenzyme A(4-)
  Homologues of acetyl-CoA acetyltransferase (LOC_OS09G07830.1) = any of AuLcomp42058_c0_seq1, AuLcomp14090_c0_seq1, AuLcomp42040_c0_seq1, AuLcomp42040_c0_seq2, AuLcomp14092_c0_seq1, AuLcomp42058_c0_seq2
Next: step 2

2. Hydroxymethylglutaryl-CoA synthase
Reaction: ACA-CoA + Ac-CoA + H2O => bHMG-CoA + CoA-SH
Takes place in: cytosol
Enzyme or catalyst: Homologues of hydroxymethylglutaryl-CoA synthase (LOC_OS08G43170.1), hydroxymethylglutaryl-CoA synthase activity (EC 2.3.3.10)
Where:
  bHMG-CoA = (3S)-3-hydroxy-3-methylglutaryl-CoA(5-)
  Homologues of hydroxymethylglutaryl-CoA synthase (LOC_OS08G43170.1) = any of AuLcomp9290_c0_seq1, AuLcomp9287_c0_seq1

3. diphosphomevalonate decarboxylase
Reaction: MVA5PP + ATP => Pi + CO2 + ADP + IPPP
Takes place in: cytosol
Enzyme or catalyst: Homologues of GHMP kinases ATP-binding protein (LOC_OS02G01920.1), diphosphomevalonate decarboxylase activity (EC 4.1.1.33)
Where:
  MVA5PP = (R)-5-diphosphonatomevalonate(4-)
  IPPP = isopentenyl diphosphate(3-)
  Homologues of GHMP kinases ATP-binding protein (LOC_OS02G01920.1) = any of AuLcomp18179_c0_seq1, AuLcomp18171_c0_seq1
Leads on, in another pathway, to: Isopentenyl-diphosphate delta-isomerase (in Methylerythritol phosphate pathway)

4. isopentenyl-diphosphate delta-isomerase
Reaction: IPPP => DMAPP
Takes place in: plastid stroma
Enzyme or catalyst: Homologues of hydrolase (LOC_OS07G36190.1), isopentenyl-diphosphate delta-isomerase activity (EC 5.3.3.2)
Where:
  DMAPP = prenyl diphosphate
  Homologues of hydrolase (LOC_OS07G36190.1) = any of AuLcomp1731_c0_seq1, AuLcomp26337_c0_seq1, AuLcomp742_c0_seq1
Follows, from another pathway: 1-hydroxy-2-methyl-2-(E)-butenyl 4-diphosphate+NAD(P)H+H+->delta3-isopentenyl-PP+NAD(P)++H2O (in Methylerythritol phosphate pathway)

5. mevalonate kinase
Reaction: (R)-mevalonate + ATP => MVA5P + ADP
Takes place in: cytosol
Enzyme or catalyst: Homologues of phosphomevalonate kinase (LOC_OS10G18220.1), mevalonate kinase activity (EC 2.7.1.36)
Where:
  (R)-mevalonate = mevalonic acid
  MVA5P = (R)-5-phosphonatomevalonate(3-)
  Homologues of phosphomevalonate kinase (LOC_OS10G18220.1) = any of AuLcomp28126_c0_seq2, AuLcomp28126_c0_seq7, AuLcomp28119_c0_seq8, AuLcomp28126_c0_seq3, AuLcomp28126_c0_seq4, AuLcomp28119_c0_seq6, AuLcomp28119_c0_seq1, AuLcomp28119_c0_seq3, AuLcomp28119_c0_seq4, AuLcomp28126_c0_seq5, AuLcomp28126_c0_seq8, AuLcomp28119_c0_seq5, AuLcomp28126_c0_seq1, AuLcomp28126_c0_seq6, AuLcomp28119_c0_seq7, AuLcomp28119_c0_seq2

Members (29): AuLcomp14090_c0_seq1, AuLcomp14092_c0_seq1, AuLcomp1731_c0_seq1, AuLcomp18171_c0_seq1, AuLcomp18179_c0_seq1, AuLcomp26337_c0_seq1, AuLcomp28119_c0_seq1, AuLcomp28119_c0_seq2, AuLcomp28119_c0_seq3, AuLcomp28119_c0_seq4, AuLcomp28119_c0_seq5, AuLcomp28119_c0_seq6, AuLcomp28119_c0_seq7, AuLcomp28119_c0_seq8, AuLcomp28126_c0_seq1, AuLcomp28126_c0_seq2, AuLcomp28126_c0_seq3, AuLcomp28126_c0_seq4, AuLcomp28126_c0_seq5, AuLcomp28126_c0_seq6, AuLcomp28126_c0_seq7, AuLcomp28126_c0_seq8, AuLcomp42040_c0_seq1, AuLcomp42040_c0_seq2, AuLcomp42058_c0_seq1, AuLcomp42058_c0_seq2, AuLcomp742_c0_seq1, AuLcomp9287_c0_seq1, AuLcomp9290_c0_seq1